Pathway: Other glycan degradation - Cellulomonas xiejunii
KEGG pathway cxie00511
Organism: Cellulomonas xiejunii (Prokaryotes > Bacteria > Actinomycetota > Cellulomonas)
Genes are placed on KEGG's reference pathway by orthology. The organism may not use every step.
Class: Metabolism > Glycan biosynthesis and metabolism

Genes:
- NP048_04390: beta-N-acetylhexosaminidase [K12373; EC 3.2.1.52]
- NP048_05620: glycoside hydrolase family 2 protein [K01192; EC 3.2.1.25]
- NP048_15410: glycoside hydrolase family 95 protein [K15923; EC 3.2.1.51]
